Methane metabolism in unclassified Prevotella (metagenomic species pangenome msp_0320)
Subsystem of Gut microbiome atlas model msp_0320, a genome-scale metabolic model of unclassified Prevotella (metagenomic species pangenome msp_0320). It holds 5 reactions.
The model file names no subsystems; reactions are grouped by the subsystem or pathway that their identifiers have in BiGG, VMH, KEGG or MetaCyc, so a group may be only a fragment of its pathway.

- H2O + Formylmethanofuran <=> Formate + Methanofuran in the cytosol. rxn07849 (EC 1.2.99.5), no gene assigned.
- NADP + Formate => NADPH + CO2 in the cytosol. Formate:NADP+ oxidoreductase (EC 1.2.1.43), no gene assigned.
- ATP + D-fructose-6-phosphate => ADP + D-fructose-1,6-bisphosphate in the cytosol. ATP:D-fructose-6-phosphate 1-phosphotransferase (EC 2.7.1.11), no gene assigned.
- H2O + D-fructose-1,6-bisphosphate => Phosphate + H+ + D-fructose-6-phosphate in the cytosol. D-Fructose-1,6-bisphosphate 1-phosphohydrolase (EC 3.1.3.11), no gene assigned.
- D-fructose-1,6-bisphosphate <=> Glycerone-phosphate + Glyceraldehyde3-phosphate in the cytosol. D-Fructose-1,6-bisphosphate D-glyceraldehyde-3-phosphate-lyase (EC 4.1.2.13), no gene assigned.